Pathway: Quorum sensing - Gloeomargaritales cyanobacterium VI4D9
KEGG pathway gcy02024
Organism: Gloeomargaritales cyanobacterium VI4D9 (Prokaryotes > Bacteria > Cyanobacteriota > unclassified Gloeomargaritales)
Genes are placed on KEGG's reference pathway by orthology. The organism may not use every step.
Only part of this genome's gene assignments is listed here.
Class: Cellular Processes > Cellular community - prokaryotes

[Genes]
* trpE (LQF76_05945): anthranilate synthase component I [K01657; EC 4.1.3.27]
* LQF76_01830: aminodeoxychorismate\/anthranilate synthase component II [K01658; EC 4.1.3.27]
* LQF76_06195: AMP-binding protein [K01897; EC 6.2.1.3]
* LQF76_02855: ABC transporter ATP-binding protein [K02031]
* LQF76_14300: ABC transporter ATP-binding protein [K02031]
* LQF76_00130: ABC transporter permease [K02033]
* LQF76_03685: ABC transporter permease [K02033]
* LQF76_03095: ABC transporter permease [K02034]
* LQF76_08460: ABC transporter permease [K02034]
* LQF76_00815: ABC transporter substrate-binding protein [K02035]
* LQF76_03710: ABC transporter substrate-binding protein [K02035]
* LQF76_10480: extracellular solute-binding protein [K02055]
* secA (LQF76_07065): preprotein translocase subunit SecA [K03070; EC 7.4.2.8]
* secE (LQF76_04005): preprotein translocase subunit SecE [K03073]
* secG (LQF76_08295): preprotein translocase subunit SecG [K03075]
* secY (LQF76_03050): preprotein translocase subunit SecY [K03076]
* ffh (LQF76_12795): signal recognition particle protein [K03106; EC 3.6.5.4]
* ftsY (LQF76_03875): fused signal recognition particle receptor [K03110]
* yidC (LQF76_13995): YidC/Oxa1 family membrane protein insertase [K03217]
* ribD (LQF76_01950): bifunctional diaminohydroxyphosphoribosylaminopyrimidine deaminase\/5-amino-6-(5-phosphoribosylamino)uracil reductase RibD [K11752; EC 3.5.4.26, 1.1.1.193]
